TCA cycle in Paenibacillus pasadenensis DSM 19293
Subsystem of EMBL GEMs Paenibacillus pasadenensis DSM 19293, a genome-scale metabolic model of Paenibacillus pasadenensis DSM 19293. It holds 3 reactions and 3 genes.
The model file names no subsystems; reactions are grouped by the subsystem or pathway that their identifiers have in BiGG, VMH, KEGG or MetaCyc, so a group may be only a fragment of its pathway.

1. 2-oxoglutarate synthase (rev) (OOR3r), EC 1.2.7.3
   2-Oxoglutarate + Coenzyme A + H+ + Oxidized ferredoxin => CO2 + Succinyl-CoA + Reduced ferredoxin  (cytosol)
   Genes: WP_028597360.1 and WP_028597361.1

2. Pyruvate dehydrogenase (dihydrolipoamide dehydrogenase) reversible (PDHcr), EC 1.8.1.4
   Nicotinamide adenine dinucleotide + Dihydrolipoamide => H+ + Nicotinamide adenine dinucleotide - reduced + Lipoamide  (cytosol)
   Genes: WP_028597673.1

3. Oxoglutarate dehydrogenase (lipoamide) (AKGDa), EC 1.2.4.2
   2-Oxoglutarate + H+ + Lipoamide <=> CO2 + S Succinyldihydrolipoamide  (cytosol)

Genes: WP_028597360.1, WP_028597361.1, WP_028597673.1